Organism: Parenemella sanctibonifatiensis. Proteins placed by automatic annotation (unreviewed entries).

Other members. Genes: CGZ91_03455 (A0A255ELX2)

Pathway: acetoin degradation (ketone degradation) in Parenemella sanctibonifatiensis.
